Organism: Anopheles stephensi. Proteins placed by automatic annotation (unreviewed entries).

Other members. Genes: ASTEI06099 (A0A182YCB3)

Pathway: methylglyoxal degradation (secondary metabolite metabolism) in Anopheles stephensi.
